Pathway: Valine, leucine and isoleucine degradation - Maribacter hydrothermalis
KEGG pathway mart00280
Organism: Maribacter hydrothermalis (Prokaryotes > Bacteria > Bacteroidota > Maribacter)
The steps and any description are KEGG's general ones. This genome's genes are matched to them by orthology.
Class: Metabolism > Amino acid metabolism

Propanoyl-CoA metabolism, propanoyl-CoA => succinyl-CoA (module M00741, partly present)
1. Propanoyl-CoA => (S)-Methylmalonyl-CoA. ATP + Propanoyl-CoA + HCO3- <=> ADP + Orthophosphate + (S)-Methylmalonyl-CoA (R01859, EC 6.4.1.3). Catalysed by propionyl-CoA carboxylase beta subunit: BTR34_09695.
2. (S)-Methylmalonyl-CoA <=> (R)-Methylmalonyl-CoA. (R)-Methylmalonyl-CoA <=> (S)-Methylmalonyl-CoA (R02765, EC 5.1.99.1). Catalysed by methylmalonyl-CoA/ethylmalonyl-CoA epimerase: BTR34_08110.
3. (R)-Methylmalonyl-CoA <=> Succinyl-CoA (R00833, EC 5.4.99.2). Catalysed by methylmalonyl-CoA mutase: BTR34_09705, BTR34_09710.

Further reactions
- L-Leucine <=> 4-Methyl-2-oxopentanoate. L-Leucine + 2-Oxoglutarate <=> 4-Methyl-2-oxopentanoate + L-Glutamate (R01090, EC 2.6.1.42). Catalysed by branched-chain amino acid aminotransferase: BTR34_16115, BTR34_13120, BTR34_16495.
- 4-Methyl-2-oxopentanoate + Thiamin diphosphate => 3-Methyl-1-hydroxybutyl-ThPP. 4-Methyl-2-oxopentanoate + Thiamin diphosphate <=> 3-Methyl-1-hydroxybutyl-ThPP + CO2 (R07601, EC 1.2.4.4). Catalysed by 2-oxoisovalerate dehydrogenase E1 component: BTR34_17915.
- 3-Methyl-1-hydroxybutyl-ThPP + Enzyme N6-(lipoyl)lysine <=> [Dihydrolipoyllysine-residue (2-methylpropanoyl)transferase] S-(3-methylbutanoyl)dihydrolipoyllysine + Thiamin diphosphate (R07602, EC 1.2.4.4). Catalysed by 2-oxoisovalerate dehydrogenase E1 component: BTR34_17915.
- Enzyme N6-(dihydrolipoyl)lysine => Enzyme N6-(lipoyl)lysine. Enzyme N6-(dihydrolipoyl)lysine + NAD+ <=> Enzyme N6-(lipoyl)lysine + NADH + H+ (R07618, EC 1.8.1.4). Catalysed by dihydrolipoyl dehydrogenase: BTR34_02760, BTR34_15595.
- 3-Methylcrotonyl-CoA => 3-Methylglutaconyl-CoA. ATP + 3-Methylcrotonyl-CoA + HCO3- <=> ADP + Orthophosphate + 3-Methylglutaconyl-CoA (R04138, EC 6.4.1.4). Catalysed by 3-methylcrotonyl-CoA carboxylase beta subunit: BTR34_15060.
- (S)-3-Hydroxy-3-methylglutaryl-CoA => Acetoacetate. (S)-3-Hydroxy-3-methylglutaryl-CoA <=> Acetyl-CoA + Acetoacetate (R01360, EC 4.1.3.4). Catalysed by hydroxymethylglutaryl-CoA lyase: BTR34_13300.
- 3-Methyl-2-oxobutanoic acid + Thiamin diphosphate => 2-Methyl-1-hydroxypropyl-ThPP. 3-Methyl-2-oxobutanoic acid + Thiamin diphosphate <=> 2-Methyl-1-hydroxypropyl-ThPP + CO2 (R07599, EC 1.2.4.4). Catalysed by 2-oxoisovalerate dehydrogenase E1 component: BTR34_17915.
- 2-Methyl-1-hydroxypropyl-ThPP + Enzyme N6-(lipoyl)lysine <=> [Dihydrolipoyllysine-residue (2-methylpropanoyl)transferase] S-(2-methylpropanoyl)dihydrolipoyllysine + Thiamin diphosphate (R07600, EC 1.2.4.4). Catalysed by 2-oxoisovalerate dehydrogenase E1 component: BTR34_17915.
- (S)-3-Methyl-2-oxopentanoic acid + Thiamin diphosphate => 2-Methyl-1-hydroxybutyl-ThPP. (S)-3-Methyl-2-oxopentanoic acid + Thiamin diphosphate <=> 2-Methyl-1-hydroxybutyl-ThPP + CO2 (R07603, EC 1.2.4.4). Catalysed by 2-oxoisovalerate dehydrogenase E1 component: BTR34_17915.
- Enzyme N6-(lipoyl)lysine + 2-Methyl-1-hydroxybutyl-ThPP => [Dihydrolipoyllysine-residue (2-methylpropanoyl)transferase] S-(2-methylbutanoyl)dihydrolipoyllysine + Thiamin diphosphate. 2-Methyl-1-hydroxybutyl-ThPP + Enzyme N6-(lipoyl)lysine <=> [Dihydrolipoyllysine-residue (2-methylpropanoyl)transferase] S-(2-methylbutanoyl)dihydrolipoyllysine + Thiamin diphosphate (R07604, EC 1.2.4.4). Catalysed by 2-oxoisovalerate dehydrogenase E1 component: BTR34_17915.
- 2-Methylacetoacetyl-CoA => Propanoyl-CoA + Acetyl-CoA. Propanoyl-CoA + Acetyl-CoA <=> CoA + 2-Methylacetoacetyl-CoA (R00927, EC 2.3.1.16). Catalysed by acetyl-CoA acyltransferase: BTR34_00500.
- Acetyl-CoA <=> Acetoacetyl-CoA. 2 Acetyl-CoA <=> CoA + Acetoacetyl-CoA (R00238, EC 2.3.1.16, 2.3.1.9). Catalysed by acetyl-CoA C-acetyltransferase: BTR34_02440; acetyl-CoA acyltransferase: BTR34_00500.
- Methylmalonate => (R)-Methylmalonyl-CoA. Methylmalonate + CoA + ATP <=> (R)-Methylmalonyl-CoA + AMP + Diphosphate (R03383, EC 6.2.1.-). Catalysed by malonyl-CoA/methylmalonyl-CoA synthetase: BTR34_05465.
- Acetoacetate <=> Acetoacetyl-CoA. Succinyl-CoA + Acetoacetate <=> Succinate + Acetoacetyl-CoA (R00410, EC 2.8.3.5). Catalysed by 3-oxoacid CoA-transferase subunit A: BTR34_08830; 3-oxoacid CoA-transferase subunit B: BTR34_08835.
- L-Valine <=> 3-Methyl-2-oxobutanoic acid. L-Valine + 2-Oxoglutarate <=> 3-Methyl-2-oxobutanoic acid + L-Glutamate (R01214, EC 2.6.1.42). Catalysed by branched-chain amino acid aminotransferase: BTR34_16115, BTR34_13120, BTR34_16495.
- L-Isoleucine <=> (S)-3-Methyl-2-oxopentanoic acid. L-Isoleucine + 2-Oxoglutarate <=> (S)-3-Methyl-2-oxopentanoic acid + L-Glutamate (R02199, EC 2.6.1.42). Catalysed by branched-chain amino acid aminotransferase: BTR34_16115, BTR34_13120, BTR34_16495.
